# Ascorbate and aldarate metabolism - Desulfobaculum bizertense
KEGG pathway pbiz00053
Organism: Desulfobaculum bizertense (Prokaryotes > Bacteria > Thermodesulfobacteriota > Desulfobaculum)
The steps and any description are KEGG's general ones. This genome's genes are matched to them by orthology.
Class: Metabolism > Carbohydrate metabolism

## UDP-GlcA/GalA biosynthesis, UDP-Glc => UDP-GlcA => UDP-GalA (module M00999, complete in this genome)
1. UDP-glucose => UDP-glucuronate. UDP-glucose + H2O + 2 NAD+ <=> UDP-glucuronate + 2 NADH + 2 H+ (R00286, EC 1.1.1.22). Catalysed by UDPglucose 6-dehydrogenase: LWC08_04265.
2. UDP-glucuronate <=> UDP-D-galacturonate (R01385, EC 5.1.3.6). Catalysed by UDP-glucuronate 4-epimerase: LWC08_11640.

## Modules complete in this genome
- UDP-GlcA/GalA biosynthesis, UDP-Glc => UDP-GlcA => UDP-GalA (M00999)
